Gut microbiome atlas model msp_0764: beta-Alanine metabolism
Organism: unclassified Alistipes (metagenomic species pangenome msp_0764)
8 reactions.
The model file names no subsystems; reactions are grouped by the subsystem or pathway that their identifiers have in BiGG, VMH, KEGG or MetaCyc, so a group may be only a fragment of its pathway.

1. L-Aspartate 1-carboxy-lyase, EC 4.1.1.11, 4.1.1.15
   L-Aspartate + H+ → CO2 + beta-Alanine  (cytosol)

2. L-Lysine:beta-alanine ligase (AMP-forming), EC 6.3.2.11
   ATP + L-Lysine + beta-Alanine → PPi + AMP + beta-Alanyl-L-lysine  (cytosol)

3. L-Arginine:beta-alanine ligase (AMP-forming), EC 6.3.2.11
   ATP + L-Arginine + beta-Alanine → PPi + AMP + beta-Alanyl-L-arginine  (cytosol)

4. (R)-Pantoate:beta-alanine ligase (AMP-forming), EC 6.3.2.1
   ATP + beta-Alanine + Pantoate → PPi + AMP + PAN  (cytosol)

5. 3-Oxopropanoate:NAD+ oxidoreductase (decarboxylating,, EC 1.2.1.18, 1.2.1.27
   NAD + CoA + 3-Oxopropanoate → NADH + CO2 + Acetyl-CoA  (cytosol)

6. 3-Oxopropanoate:NADP+ oxidoreductase (decarboxylating,, EC 1.2.1.18
   NADP + CoA + 3-Oxopropanoate → NADPH + CO2 + Acetyl-CoA  (cytosol)

7. 3-Hydroxypropionyl-CoA hydro-lyase, EC 4.2.1.17
   3-Hydroxypropanoyl-CoA ⇌ H2O + Acrylyl-CoA  (cytosol)

8. Propanoyl-CoA:(acceptor) 2,3-oxidoreductase, EC 1.3.99.3
   Acrylyl-CoA + FADH2 → FAD + Propionyl-CoA  (cytosol)